Pathway: Galactose metabolism - Streptomyces endophytica
KEGG pathway seng00052
Organism: Streptomyces endophytica (Prokaryotes > Bacteria > Actinomycetota > Streptomyces)
Derived from the reference map by orthology, which does not show that the pathway is active here.
Class: Metabolism > Carbohydrate metabolism

Galactose degradation, Leloir pathway, galactose => alpha-D-glucose-1P (module M00632, partly present):
Step 1: D-Galactose <=> alpha-D-Galactose (R10619, EC 5.1.3.3). Catalysed by aldose 1-epimerase: OJ254_16065.
Step 2: alpha-D-Galactose => alpha-D-Galactose 1-phosphate. Reaction R01092. No gene is listed for this step.
Step 3: alpha-D-Galactose 1-phosphate + UDP-glucose <=> UDP-alpha-D-galactose + D-Glucose 1-phosphate. UDP-glucose + alpha-D-Galactose 1-phosphate <=> D-Glucose 1-phosphate + UDP-alpha-D-galactose (R00955, EC 2.7.7.12). Catalysed by UDPglucose--hexose-1-phosphate uridylyltransferase: galT (OJ254_12600).
Step 4: UDP-alpha-D-galactose <=> UDP-glucose. UDP-glucose <=> UDP-alpha-D-galactose (R00291, EC 5.1.3.2). Catalysed by UDP-glucose 4-epimerase: OJ254_10500, galE (OJ254_12605), galE (OJ254_13455).

Further reactions:
D-Galactonate => 2-Dehydro-3-deoxy-D-galactonate. D-Galactonate <=> 2-Dehydro-3-deoxy-D-galactonate + H2O (R03033, EC 4.2.1.6). Catalysed by galactonate dehydratase: dgoD (OJ254_16250).
D-Tagatose 6-phosphate <=> D-Tagatose 1,6-bisphosphate. D-Tagatose 6-phosphate + ATP <=> D-Tagatose 1,6-bisphosphate + ADP (R03236, EC 2.7.1.11). Catalysed by ATP-dependent phosphofructokinase / diphosphate-dependent phosphofructokinase: OJ254_02490, OJ254_17505, OJ254_24835.
Lactose => alpha-D-Glucose + D-Galactose. Lactose + H2O <=> alpha-D-Glucose + D-Galactose (R01678, EC 3.2.1.23). Catalysed by beta-galactosidase: OJ254_26675.
alpha-D-Glucose <=> alpha-D-Glucose 6-phosphate. ATP + alpha-D-Glucose <=> ADP + alpha-D-Glucose 6-phosphate (R01786, EC 2.7.1.2). Catalysed by glucokinase: OJ254_05945, OJ254_21575, OJ254_28980.
Galactan => D-Galactose. Galactan + H2O <=> D-Galactose + Galactan (R01105, EC 3.2.1.23). Catalysed by beta-galactosidase: OJ254_26675; beta-galactosidase: OJ254_12620, OJ254_18060.
alpha-D-Galactosyl-(1->3)-1D-myo-inositol <=> D-Galactose + myo-Inositol. alpha-D-Galactosyl-(1->3)-1D-myo-inositol + H2O <=> myo-Inositol + D-Galactose (R01194, EC 3.2.1.22). Catalysed by alpha-galactosidase: OJ254_22245.
Raffinose => Sucrose. Raffinose + H2O <=> D-Galactose + Sucrose (R01103, EC 3.2.1.22). Catalysed by alpha-galactosidase: OJ254_22245.
Sucrose => D-Glucose + D-Fructose. Sucrose + H2O <=> D-Fructose + D-Glucose (R00801, EC 3.2.1.20). Catalysed by alpha-glucosidase: OJ254_16915, OJ254_16940, OJ254_22535, OJ254_29740.
Melibiose => D-Galactose + D-Glucose. Melibiose + H2O <=> D-Galactose + D-Glucose (R01101, EC 3.2.1.22). Catalysed by alpha-galactosidase: OJ254_22245.
Stachyose => D-Galactose + Raffinose. Stachyose + H2O <=> Raffinose + D-Galactose (R03634, EC 3.2.1.22). Catalysed by alpha-galactosidase: OJ254_22245.
D-Gal alpha 1->6D-Gal alpha 1->6D-Glucose => Melibiose + D-Galactose. D-Gal alpha 1->6D-Gal alpha 1->6D-Glucose + H2O <=> D-Galactose + Melibiose (R05549, EC 3.2.1.22). Catalysed by alpha-galactosidase: OJ254_22245.
D-Glucose 1-phosphate <=> UDP-glucose. UTP + D-Glucose 1-phosphate <=> Diphosphate + UDP-glucose (R00289, EC 2.7.7.9). Catalysed by UTP--glucose-1-phosphate uridylyltransferase: galU (OJ254_12185).
3-beta-D-Galactosyl-sn-glycerol <=> Glycerol + D-Galactose. 3-beta-D-Galactosyl-sn-glycerol + H2O <=> D-Galactose + Glycerol (R01104, EC 3.2.1.22). Catalysed by alpha-galactosidase: OJ254_22245.
Epimelibiose <=> D-Mannose + D-Galactose. Epimelibiose + H2O <=> D-Mannose + D-Galactose (R01329, EC 3.2.1.22). Catalysed by alpha-galactosidase: OJ254_22245.
Melibiitol <=> D-Sorbitol + D-Galactose. Melibiitol + H2O <=> D-Sorbitol + D-Galactose (R02926, EC 3.2.1.22). Catalysed by alpha-galactosidase: OJ254_22245.
